Organism: Musa acuminata
Source: PlantRegMap (part 5 of 5)
Method: promoter scan with the factor's binding motif, no further support

Genes with the motif in their promoter, continued:
GSMUA_Achr9G02880_001, GSMUA_Achr11G23370_001, GSMUA_Achr4G26720_001, GSMUA_Achr7G14940_001, GSMUA_Achr1G01880_001, GSMUA_Achr6G27800_001, GSMUA_Achr4G04150_001, GSMUA_Achr9G19200_001, GSMUA_AchrUn_randomG25260_001, GSMUA_Achr7G12640_001, GSMUA_Achr11G10180_001, GSMUA_Achr5G02420_001, GSMUA_AchrUn_randomG12250_001, GSMUA_Achr10G20060_001, GSMUA_Achr5G26680_001, GSMUA_Achr3G10210_001, GSMUA_Achr9G28080_001, GSMUA_Achr11G23010_001, GSMUA_Achr8G28760_001, GSMUA_Achr8G17940_001, GSMUA_Achr4G33090_001, GSMUA_Achr3G06250_001, GSMUA_Achr2G22740_001, GSMUA_Achr4G06390_001, GSMUA_Achr11G25230_001,
GSMUA_Achr1G24940_001, GSMUA_Achr6G29730_001, GSMUA_Achr10G26440_001, GSMUA_Achr3G04170_001, GSMUA_Achr9G30560_001, GSMUA_Achr7G06670_001, GSMUA_Achr8G03030_001, GSMUA_Achr7G15350_001, GSMUA_Achr7G26390_001, GSMUA_Achr1G22750_001, GSMUA_Achr1G14770_001, GSMUA_Achr1G12490_001, GSMUA_Achr11G20720_001, GSMUA_Achr4G06570_001, GSMUA_Achr11G08760_001, GSMUA_Achr6G19180_001, GSMUA_Achr2G03860_001, GSMUA_Achr9G10490_001, GSMUA_AchrUn_randomG21160_001, GSMUA_Achr3G03750_001, GSMUA_Achr8G07440_001, GSMUA_Achr3G24150_001, GSMUA_Achr1G08500_001, GSMUA_Achr1G21310_001, GSMUA_Achr1G21970_001,
GSMUA_Achr2G17690_001, GSMUA_Achr10G12460_001, GSMUA_Achr3G29990_001, GSMUA_Achr11G16480_001, GSMUA_Achr6G35770_001, GSMUA_Achr1G27250_001, GSMUA_Achr7G24250_001, GSMUA_Achr11G21880_001, GSMUA_Achr10G15720_001, GSMUA_Achr9G01260_001, GSMUA_Achr1G08930_001, GSMUA_AchrUn_randomG10780_001, GSMUA_Achr7G07050_001, GSMUA_AchrUn_randomG11590_001, GSMUA_Achr3G29250_001, GSMUA_Achr10G00120_001, GSMUA_Achr3G21690_001, GSMUA_Achr8G32870_001, GSMUA_Achr3G06670_001, GSMUA_Achr4G08940_001, GSMUA_Achr6G24830_001, GSMUA_Achr2G04960_001, GSMUA_Achr7G25770_001, GSMUA_Achr3G22690_001, GSMUA_Achr2G12110_001,
GSMUA_Achr8G13010_001, GSMUA_Achr5G24680_001, GSMUA_Achr1G20920_001, GSMUA_Achr8G33010_001, GSMUA_AchrUn_randomG25870_001, GSMUA_Achr8G26190_001, GSMUA_Achr1G06330_001, GSMUA_Achr1G15230_001, GSMUA_Achr4G09690_001, GSMUA_Achr6G27310_001, GSMUA_Achr4G17150_001, GSMUA_Achr10G05960_001, GSMUA_Achr6G06680_001, GSMUA_Achr4G27480_001, GSMUA_Achr11G19630_001, GSMUA_Achr8G13690_001, GSMUA_Achr3G27960_001, GSMUA_Achr8G21860_001, GSMUA_Achr9G26580_001, GSMUA_Achr10G12470_001, GSMUA_Achr5G09020_001, GSMUA_Achr10G17720_001, GSMUA_Achr7G02810_001, GSMUA_Achr9G07840_001, GSMUA_Achr3G24130_001,
GSMUA_Achr3G08700_001, GSMUA_Achr3G17110_001, GSMUA_Achr4G01150_001, GSMUA_Achr11G15400_001, GSMUA_Achr2G12820_001, GSMUA_Achr4G15270_001, GSMUA_Achr5G22890_001, GSMUA_Achr11G22700_001, GSMUA_Achr11G10760_001, GSMUA_Achr5G15860_001, GSMUA_Achr1G09740_001, GSMUA_Achr6G05780_001, GSMUA_Achr8G24130_001, GSMUA_Achr9G04220_001, GSMUA_Achr2G05010_001, GSMUA_Achr10G20480_001, GSMUA_AchrUn_randomG15540_001, GSMUA_Achr6G28420_001, GSMUA_Achr6G31240_001, GSMUA_Achr2G19420_001, GSMUA_Achr6G02800_001, GSMUA_Achr7G14210_001, GSMUA_Achr4G15290_001, GSMUA_Achr1G07250_001, GSMUA_Achr6G27010_001,
GSMUA_Achr9G01110_001, GSMUA_Achr11G24720_001, GSMUA_Achr3G22810_001, GSMUA_Achr1G22900_001, GSMUA_Achr4G03020_001, GSMUA_Achr6G04250_001, GSMUA_Achr3G10380_001, GSMUA_Achr1G21320_001, GSMUA_Achr10G10450_001, GSMUA_Achr10G30840_001, GSMUA_Achr6G06420_001, GSMUA_Achr11G15010_001, GSMUA_Achr10G13210_001, GSMUA_Achr5G27400_001, GSMUA_Achr5G10450_001, GSMUA_Achr6G07840_001, GSMUA_Achr11G09380_001, GSMUA_Achr2G06600_001, GSMUA_Achr6G08730_001, GSMUA_Achr11G14290_001, GSMUA_Achr7G22730_001, GSMUA_Achr6G26330_001, GSMUA_Achr3G17940_001, GSMUA_Achr10G01270_001, GSMUA_AchrUn_randomG10930_001,
GSMUA_Achr8G32720_001, GSMUA_Achr3G13010_001, GSMUA_Achr8G21430_001, GSMUA_Achr6G21220_001, GSMUA_Achr10G03680_001, GSMUA_Achr1G00870_001, GSMUA_Achr3G08720_001, GSMUA_Achr3G12390_001, GSMUA_Achr4G09910_001, GSMUA_Achr3G01020_001, GSMUA_Achr9G11510_001, GSMUA_AchrUn_randomG14910_001, GSMUA_Achr6G07720_001, GSMUA_Achr6G28890_001, GSMUA_Achr6G18250_001, GSMUA_Achr9G20640_001, GSMUA_Achr1G21750_001, GSMUA_Achr9G09260_001, GSMUA_Achr11G20260_001, GSMUA_Achr5G21950_001, GSMUA_Achr9G10900_001, GSMUA_Achr8G05770_001, GSMUA_Achr1G17040_001, GSMUA_Achr6G27080_001, GSMUA_AchrUn_randomG08730_001,
GSMUA_Achr5G05110_001, GSMUA_Achr4G08300_001, GSMUA_Achr6G00650_001, GSMUA_Achr3G21990_001, GSMUA_Achr10G21300_001, GSMUA_AchrUn_randomG15570_001, GSMUA_Achr4G25650_001, GSMUA_AchrUn_randomG17030_001, GSMUA_Achr2G10600_001, GSMUA_Achr2G04010_001, GSMUA_Achr10G00130_001, GSMUA_Achr1G12800_001, GSMUA_Achr4G25780_001, GSMUA_Achr10G20590_001, GSMUA_Achr5G07440_001, GSMUA_Achr7G05810_001, GSMUA_Achr8G30090_001, GSMUA_Achr3G22040_001, GSMUA_Achr5G11120_001, GSMUA_Achr1G03220_001, GSMUA_Achr4G03570_001, GSMUA_Achr4G03450_001, GSMUA_Achr8G05400_001, GSMUA_Achr6G15350_001, GSMUA_Achr2G03270_001,
GSMUA_AchrUn_randomG26250_001, GSMUA_Achr9G06540_001, GSMUA_Achr3G07720_001, GSMUA_Achr8G33990_001, GSMUA_Achr9G13290_001, GSMUA_Achr3G30400_001, GSMUA_Achr4G10570_001, GSMUA_Achr9G25420_001, GSMUA_Achr3G05000_001, GSMUA_Achr7G23660_001, GSMUA_Achr7G05220_001, GSMUA_Achr9G21730_001, GSMUA_AchrUn_randomG15680_001, GSMUA_Achr6G22350_001, GSMUA_Achr8G18170_001, GSMUA_Achr4G32590_001, GSMUA_Achr8G08550_001, GSMUA_Achr10G11860_001, GSMUA_AchrUn_randomG28670_001, GSMUA_Achr11G22360_001, GSMUA_Achr6G12620_001, GSMUA_Achr7G05980_001, GSMUA_Achr6G02090_001, GSMUA_Achr6G04070_001, GSMUA_Achr6G23290_001,
GSMUA_Achr1G18790_001, GSMUA_Achr9G03820_001, GSMUA_Achr1G25520_001, GSMUA_Achr2G12210_001, GSMUA_Achr7G00700_001, GSMUA_Achr2G09050_001, GSMUA_Achr8G30760_001, GSMUA_Achr10G13280_001, GSMUA_Achr2G22420_001, GSMUA_Achr5G05660_001, GSMUA_Achr1G01990_001, GSMUA_Achr8G18250_001, GSMUA_Achr8G07590_001, GSMUA_Achr8G04850_001, GSMUA_Achr10G20460_001, GSMUA_Achr6G24440_001, GSMUA_Achr11G26570_001, GSMUA_Achr9G16650_001, GSMUA_Achr1G00630_001, GSMUA_Achr8G07800_001, GSMUA_Achr8G10000_001, GSMUA_Achr9G06030_001, GSMUA_Achr9G07170_001, GSMUA_Achr6G08320_001, GSMUA_Achr4G17190_001,
GSMUA_Achr2G02030_001, GSMUA_Achr11G08140_001, GSMUA_Achr8G16750_001, GSMUA_Achr1G23540_001, GSMUA_Achr10G11850_001, GSMUA_Achr2G19080_001, GSMUA_Achr6G23230_001, GSMUA_Achr11G03670_001, GSMUA_Achr10G27950_001, GSMUA_Achr6G11220_001, GSMUA_AchrUn_randomG17740_001, GSMUA_Achr1G25890_001, GSMUA_Achr7G00430_001, GSMUA_Achr8G11980_001, GSMUA_Achr3G02440_001, GSMUA_Achr1G11410_001, GSMUA_Achr3G02690_001, GSMUA_Achr5G20830_001, GSMUA_Achr5G28820_001, GSMUA_Achr7G17560_001, GSMUA_Achr11G13250_001, GSMUA_Achr1G12740_001, GSMUA_Achr1G13790_001, GSMUA_Achr6G10540_001, GSMUA_Achr5G18700_001,
GSMUA_Achr5G26270_001, GSMUA_Achr6G06330_001, GSMUA_Achr11G08420_001, GSMUA_Achr8G20000_001, GSMUA_Achr10G05680_001, GSMUA_Achr10G18110_001, GSMUA_Achr3G16550_001, GSMUA_Achr4G01910_001, GSMUA_Achr10G20810_001, GSMUA_Achr5G29040_001, GSMUA_Achr7G17230_001, GSMUA_Achr4G09960_001, GSMUA_Achr2G13050_001, GSMUA_Achr1G24720_001, GSMUA_Achr3G26330_001, GSMUA_Achr10G00990_001, GSMUA_Achr9G20160_001, GSMUA_Achr8G17020_001, GSMUA_Achr1G05940_001, GSMUA_Achr6G25180_001, GSMUA_Achr3G15040_001, GSMUA_Achr10G26700_001, GSMUA_Achr5G20130_001, GSMUA_Achr2G02800_001, GSMUA_Achr10G02030_001,
GSMUA_Achr11G24480_001, GSMUA_Achr4G23890_001, GSMUA_Achr4G07220_001, GSMUA_Achr8G19930_001, GSMUA_Achr9G00860_001, GSMUA_Achr1G04800_001, GSMUA_Achr8G13210_001, GSMUA_Achr10G15560_001, GSMUA_Achr7G08900_001, GSMUA_Achr1G20670_001, GSMUA_Achr3G11380_001, GSMUA_AchrUn_randomG14640_001, GSMUA_Achr2G19380_001, GSMUA_Achr2G22780_001, GSMUA_Achr10G08950_001, GSMUA_Achr1G20800_001, GSMUA_Achr7G27230_001, GSMUA_Achr8G33590_001, GSMUA_Achr5G26050_001, GSMUA_Achr6G07020_001, GSMUA_Achr4G20260_001, GSMUA_Achr11G25460_001, GSMUA_Achr11G03720_001, GSMUA_Achr3G21150_001, GSMUA_Achr4G12270_001,
GSMUA_Achr4G33400_001, GSMUA_Achr7G25970_001, GSMUA_Achr1G19520_001, GSMUA_AchrUn_randomG00310_001, GSMUA_Achr3G25110_001, GSMUA_Achr7G21650_001, GSMUA_Achr9G28400_001, GSMUA_Achr5G12300_001, GSMUA_Achr6G11080_001, GSMUA_Achr10G25200_001, GSMUA_Achr5G29010_001, GSMUA_Achr10G22920_001, GSMUA_Achr6G28020_001, GSMUA_Achr4G31020_001, GSMUA_AchrUn_randomG04500_001, GSMUA_AchrUn_randomG00850_001, GSMUA_Achr5G15290_001, GSMUA_Achr9G28340_001, GSMUA_Achr10G02420_001, GSMUA_Achr8G05970_001, GSMUA_Achr1G09510_001, GSMUA_Achr10G30400_001, GSMUA_Achr6G36420_001, GSMUA_AchrUn_randomG04260_001, GSMUA_Achr6G32970_001,
GSMUA_Achr5G02520_001, GSMUA_Achr4G03690_001, GSMUA_Achr1G06050_001, GSMUA_Achr5G03190_001, GSMUA_Achr3G11030_001, GSMUA_Achr6G29780_001, GSMUA_AchrUn_randomG28440_001, GSMUA_Achr10G04600_001, GSMUA_Achr6G11300_001, GSMUA_Achr2G12060_001, GSMUA_Achr1G18240_001, GSMUA_Achr8G18350_001, GSMUA_Achr7G03730_001, GSMUA_Achr9G10430_001, GSMUA_Achr11G03270_001, GSMUA_Achr1G07240_001, GSMUA_Achr9G11310_001, GSMUA_Achr6G08200_001, GSMUA_Achr8G27650_001, GSMUA_Achr7G03340_001, GSMUA_Achr11G03390_001, GSMUA_Achr3G23790_001, GSMUA_AchrUn_randomG20800_001, GSMUA_Achr6G06860_001, GSMUA_Achr11G25240_001,
GSMUA_Achr8G08690_001, GSMUA_Achr7G11580_001, GSMUA_Achr4G16880_001, GSMUA_Achr4G25640_001, GSMUA_Achr8G03430_001, GSMUA_Achr11G08500_001, GSMUA_Achr10G16240_001, GSMUA_Achr4G11430_001, GSMUA_Achr1G12900_001, GSMUA_Achr6G21840_001, GSMUA_Achr5G24090_001, GSMUA_Achr10G15500_001, GSMUA_Achr11G09900_001, GSMUA_Achr8G23600_001, GSMUA_Achr8G28640_001, GSMUA_Achr3G13990_001, GSMUA_Achr10G28320_001, GSMUA_Achr2G13810_001, GSMUA_Achr4G32960_001, GSMUA_Achr9G01330_001, GSMUA_Achr4G09860_001, GSMUA_Achr9G02160_001, GSMUA_AchrUn_randomG21690_001, GSMUA_AchrUn_randomG18750_001, GSMUA_Achr11G09080_001,
GSMUA_Achr10G08370_001, GSMUA_Achr4G16610_001, GSMUA_Achr11G01140_001, GSMUA_Achr7G26140_001, GSMUA_Achr2G11900_001, GSMUA_Achr9G27590_001, GSMUA_Achr5G13370_001, GSMUA_Achr2G14710_001, GSMUA_AchrUn_randomG00440_001, GSMUA_Achr11G19050_001, GSMUA_Achr10G12590_001, GSMUA_Achr5G13850_001, GSMUA_Achr9G04490_001, GSMUA_Achr2G15360_001, GSMUA_Achr4G10420_001, GSMUA_Achr2G07540_001, GSMUA_Achr10G08300_001, GSMUA_Achr3G11990_001, GSMUA_Achr4G04640_001, GSMUA_Achr6G27410_001, GSMUA_Achr3G01990_001, GSMUA_Achr8G19130_001, GSMUA_Achr7G11490_001, GSMUA_Achr7G05210_001, GSMUA_Achr5G24990_001,
GSMUA_Achr5G24590_001, GSMUA_Achr7G01560_001, GSMUA_Achr7G09850_001, GSMUA_Achr4G23690_001, GSMUA_Achr10G22030_001, GSMUA_Achr2G03600_001, GSMUA_Achr7G06500_001, GSMUA_Achr5G22690_001, GSMUA_Achr5G11780_001, GSMUA_Achr7G07730_001, GSMUA_Achr6G32080_001, GSMUA_Achr9G20660_001, GSMUA_Achr4G29370_001, GSMUA_Achr10G13572_001, GSMUA_Achr11G18590_001, GSMUA_Achr10G18710_001, GSMUA_Achr10G27560_001, GSMUA_Achr1G23860_001, GSMUA_Achr3G24800_001, GSMUA_Achr2G15030_001, GSMUA_Achr5G08410_001, GSMUA_Achr8G27730_001, GSMUA_Achr6G32400_001, GSMUA_Achr6G01260_001, GSMUA_Achr8G23380_001,
GSMUA_Achr1G21230_001, GSMUA_Achr3G23370_001, GSMUA_Achr2G19100_001, GSMUA_Achr9G20760_001, GSMUA_AchrUn_randomG16730_001, GSMUA_Achr2G16990_001, GSMUA_Achr2G06230_001, GSMUA_Achr5G06270_001, GSMUA_Achr2G08960_001, GSMUA_Achr4G16800_001, GSMUA_Achr5G03250_001, GSMUA_Achr7G23230_001, GSMUA_Achr4G01520_001, GSMUA_Achr11G13000_001, GSMUA_Achr5G16520_001, GSMUA_Achr3G21780_001, GSMUA_Achr11G13840_001, GSMUA_Achr5G08220_001, GSMUA_Achr8G11050_001, GSMUA_Achr1G18440_001, GSMUA_Achr3G09690_001, GSMUA_Achr4G30220_001, GSMUA_Achr9G02810_001, GSMUA_Achr6G33090_001, GSMUA_Achr9G22750_001,
GSMUA_Achr11G01840_001, GSMUA_Achr1G05810_001, GSMUA_Achr1G09050_001, GSMUA_Achr8G20250_001, GSMUA_Achr4G05220_001, GSMUA_Achr6G12810_001, GSMUA_Achr1G23580_001, GSMUA_Achr4G22250_001, GSMUA_Achr1G00500_001, GSMUA_Achr6G05470_001, GSMUA_Achr8G06920_001, GSMUA_Achr5G16490_001, GSMUA_Achr6G29560_001, GSMUA_Achr6G25040_001, GSMUA_Achr7G21360_001, GSMUA_Achr9G27640_001, GSMUA_Achr5G06340_001, GSMUA_Achr1G02350_001, GSMUA_Achr1G22540_001, GSMUA_Achr6G26050_001, GSMUA_Achr4G32890_001, GSMUA_AchrUn_randomG25200_001, GSMUA_Achr10G02910_001, GSMUA_Achr6G01310_001, GSMUA_Achr5G05840_001,
GSMUA_Achr10G19720_001, GSMUA_Achr3G30000_001, GSMUA_Achr5G20050_001, GSMUA_Achr1G02760_001, GSMUA_Achr6G33220_001, GSMUA_Achr7G18490_001, GSMUA_Achr6G08910_001, GSMUA_Achr9G19190_001, GSMUA_Achr11G16330_001, GSMUA_Achr6G14740_001, GSMUA_Achr6G33700_001, GSMUA_Achr2G19070_001, GSMUA_Achr2G15770_001, GSMUA_Achr8G04530_001, GSMUA_Achr5G14630_001, GSMUA_Achr9G07990_001, GSMUA_Achr3G04520_001, GSMUA_Achr2G18200_001, GSMUA_Achr4G20100_001, GSMUA_Achr4G12030_001, GSMUA_Achr3G23990_001, GSMUA_Achr5G05810_001, GSMUA_Achr8G28050_001, GSMUA_Achr7G15630_001, GSMUA_AchrUn_randomG25020_001,
GSMUA_Achr1G25800_001, GSMUA_Achr6G23470_001, GSMUA_Achr9G30120_001, GSMUA_Achr11G22450_001, GSMUA_Achr3G03220_001, GSMUA_Achr8G26260_001, GSMUA_Achr11G00150_001, GSMUA_Achr6G27730_001, GSMUA_Achr3G24920_001, GSMUA_Achr4G25690_001, GSMUA_Achr10G13670_001, GSMUA_Achr8G29500_001, GSMUA_Achr3G05460_001, GSMUA_Achr1G15080_001, GSMUA_Achr10G25360_001, GSMUA_Achr6G19570_001, GSMUA_Achr4G03180_001, GSMUA_Achr11G15710_001, GSMUA_Achr8G20200_001, GSMUA_Achr2G20280_001, GSMUA_Achr6G33710_001, GSMUA_Achr7G21730_001, GSMUA_Achr8G25130_001, GSMUA_Achr3G19880_001, GSMUA_Achr4G00730_001,
GSMUA_Achr11G05200_001, GSMUA_Achr7G01240_001, GSMUA_Achr5G14980_001, GSMUA_Achr10G15590_001, GSMUA_Achr3G13150_001, GSMUA_Achr1G23510_001, GSMUA_Achr7G18350_001, GSMUA_Achr2G16560_001, GSMUA_Achr6G34620_001, GSMUA_Achr6G11210_001, GSMUA_Achr6G01790_001, GSMUA_AchrUn_randomG23860_001, GSMUA_Achr10G31150_001, GSMUA_Achr5G21030_001, GSMUA_Achr8G32490_001, GSMUA_Achr10G09440_001, GSMUA_Achr6G35000_001, GSMUA_Achr6G11100_001, GSMUA_Achr4G09370_001, GSMUA_Achr10G29460_001, GSMUA_Achr3G03010_001, GSMUA_Achr2G14570_001, GSMUA_Achr8G19150_001, GSMUA_Achr10G22050_001, GSMUA_Achr9G26940_001,
GSMUA_Achr6G09470_001, GSMUA_Achr5G11820_001, GSMUA_Achr6G14280_001, GSMUA_AchrUn_randomG10880_001, GSMUA_Achr7G23890_001, GSMUA_Achr4G33490_001, GSMUA_Achr10G14030_001, GSMUA_Achr10G08410_001, GSMUA_Achr2G11940_001, GSMUA_Achr3G16910_001, GSMUA_Achr3G20380_001, GSMUA_Achr9G17600_001, GSMUA_Achr10G30360_001, GSMUA_AchrUn_randomG17100_001, GSMUA_Achr3G31330_001, GSMUA_AchrUn_randomG09980_001, GSMUA_Achr9G14040_001, GSMUA_Achr5G21670_001, GSMUA_Achr2G22300_001, GSMUA_Achr8G05220_001, GSMUA_Achr2G18550_001, GSMUA_Achr10G05410_001, GSMUA_Achr8G27200_001, GSMUA_Achr5G10000_001, GSMUA_Achr1G26840_001,
GSMUA_Achr10G14460_001, GSMUA_Achr2G02040_001, GSMUA_Achr1G08210_001, GSMUA_Achr1G15900_001, GSMUA_Achr5G24650_001, GSMUA_Achr1G18260_001, GSMUA_Achr11G13600_001, GSMUA_Achr6G05870_001, GSMUA_Achr7G00350_001, GSMUA_Achr8G31040_001, GSMUA_Achr2G14650_001, GSMUA_Achr3G00200_001, GSMUA_Achr4G15410_001, GSMUA_Achr6G14570_001, GSMUA_Achr1G18050_001, GSMUA_Achr4G16330_001, GSMUA_Achr8G12030_001, GSMUA_Achr8G02130_001, GSMUA_Achr7G24210_001, GSMUA_AchrUn_randomG16000_001, GSMUA_Achr4G29270_001, GSMUA_Achr9G28820_001, GSMUA_AchrUn_randomG10440_001, GSMUA_Achr7G12080_001, GSMUA_Achr2G12840_001,
GSMUA_Achr2G20240_001, GSMUA_AchrUn_randomG06490_001, GSMUA_Achr5G13020_001, GSMUA_Achr2G19990_001, GSMUA_Achr4G09890_001, GSMUA_Achr10G08890_001, GSMUA_Achr7G25560_001, GSMUA_Achr4G06650_001, GSMUA_Achr11G00900_001, GSMUA_Achr3G09320_001, GSMUA_Achr9G15740_001, GSMUA_Achr6G13240_001, GSMUA_Achr4G29220_001, GSMUA_Achr8G05590_001, GSMUA_Achr1G23930_001, GSMUA_Achr4G31380_001, GSMUA_Achr11G14020_001, GSMUA_Achr10G06730_001, GSMUA_Achr6G00850_001, GSMUA_Achr10G15940_001, GSMUA_Achr3G25100_001, GSMUA_Achr7G04330_001, GSMUA_Achr6G19290_001, GSMUA_Achr10G03230_001, GSMUA_Achr11G00390_001,
GSMUA_Achr9G20560_001, GSMUA_Achr3G18010_001, GSMUA_Achr4G30070_001, GSMUA_Achr10G17930_001, GSMUA_Achr9G00760_001, GSMUA_Achr4G31500_001, GSMUA_Achr4G13460_001, GSMUA_Achr8G12350_001, GSMUA_Achr5G06470_001, GSMUA_Achr8G32090_001, GSMUA_Achr4G03240_001, GSMUA_Achr10G08100_001, GSMUA_Achr2G18210_001, GSMUA_Achr4G32410_001, GSMUA_Achr4G12920_001, GSMUA_Achr7G18050_001, GSMUA_Achr5G25240_001, GSMUA_Achr7G24950_001, GSMUA_Achr7G07850_001, GSMUA_Achr11G23520_001, GSMUA_Achr10G16280_001, GSMUA_Achr3G25030_001, GSMUA_Achr9G23600_001, GSMUA_Achr11G24990_001, GSMUA_Achr5G14050_001,
GSMUA_Achr8G27000_001, GSMUA_Achr8G17220_001, GSMUA_Achr9G08550_001, GSMUA_Achr5G02800_001, GSMUA_Achr4G04820_001, GSMUA_Achr7G04890_001, GSMUA_Achr8G27880_001, GSMUA_Achr9G13370_001, GSMUA_Achr7G00710_001, GSMUA_Achr11G12260_001, GSMUA_Achr3G04960_001, GSMUA_Achr4G21880_001, GSMUA_Achr2G20480_001, GSMUA_Achr3G01630_001, GSMUA_Achr11G16380_001, GSMUA_Achr9G20670_001, GSMUA_Achr5G08800_001, GSMUA_Achr9G15100_001, GSMUA_Achr7G09020_001, GSMUA_Achr4G14550_001, GSMUA_Achr9G12660_001, GSMUA_Achr10G06990_001, GSMUA_Achr1G16660_001, GSMUA_Achr5G22990_001, GSMUA_Achr8G20050_001,
GSMUA_Achr5G25520_001, GSMUA_Achr7G12830_001, GSMUA_Achr3G26020_001, GSMUA_Achr6G09450_001, GSMUA_Achr10G05790_001, GSMUA_Achr5G02670_001, GSMUA_AchrUn_randomG11440_001, GSMUA_Achr4G04490_001, GSMUA_Achr9G01560_001, GSMUA_Achr2G13330_001, GSMUA_Achr6G22180_001, GSMUA_Achr3G30340_001, GSMUA_Achr6G16420_001, GSMUA_Achr4G01980_001, GSMUA_Achr4G27390_001, GSMUA_Achr6G04850_001, GSMUA_Achr4G32560_001, GSMUA_Achr5G27930_001, GSMUA_Achr11G19910_001, GSMUA_Achr6G27050_001, GSMUA_Achr9G18380_001, GSMUA_Achr7G12090_001, GSMUA_Achr3G09210_001, GSMUA_Achr6G27270_001, GSMUA_Achr8G18600_001,
GSMUA_Achr7G01710_001, GSMUA_Achr7G02230_001, GSMUA_Achr1G12050_001, GSMUA_Achr1G04510_001, GSMUA_Achr11G17330_001, GSMUA_Achr9G29900_001, GSMUA_Achr1G10950_001, GSMUA_Achr2G19700_001, GSMUA_Achr5G02180_001, GSMUA_Achr6G06120_001, GSMUA_Achr8G19470_001, GSMUA_AchrUn_randomG00180_001, GSMUA_Achr2G00640_001, GSMUA_Achr9G01250_001, GSMUA_Achr2G06290_001, GSMUA_Achr6G16900_001, GSMUA_Achr3G14190_001, GSMUA_Achr6G15790_001, GSMUA_Achr10G14500_001, GSMUA_Achr5G09710_001, GSMUA_Achr5G15960_001, GSMUA_Achr6G18260_001, GSMUA_Achr6G11550_001, GSMUA_Achr7G27470_001, GSMUA_AchrUn_randomG22900_001,
GSMUA_Achr3G29134_001, GSMUA_Achr2G07800_001, GSMUA_AchrUn_randomG07100_001, GSMUA_Achr11G10740_001, GSMUA_Achr6G11540_001, GSMUA_Achr3G10730_001, GSMUA_Achr8G10390_001, GSMUA_Achr6G14620_001, GSMUA_Achr9G11610_001, GSMUA_Achr4G32370_001, GSMUA_Achr9G05670_001, GSMUA_Achr4G33080_001, GSMUA_Achr6G30450_001, GSMUA_Achr6G29750_001, GSMUA_Achr7G08250_001, GSMUA_Achr7G13700_001, GSMUA_Achr4G22730_001, GSMUA_Achr3G14680_001, GSMUA_Achr10G02440_001, GSMUA_Achr5G20200_001, GSMUA_Achr7G22560_001, GSMUA_Achr10G15550_001, GSMUA_Achr5G07520_001, GSMUA_Achr4G11740_001, GSMUA_Achr8G17310_001,
GSMUA_Achr4G22950_001, GSMUA_Achr3G10140_001, GSMUA_Achr4G02800_001, GSMUA_Achr7G26420_001, GSMUA_Achr6G01440_001, GSMUA_Achr1G04010_001, GSMUA_Achr4G08670_001, GSMUA_Achr4G02310_001, GSMUA_Achr9G06980_001, GSMUA_Achr8G03710_001, GSMUA_Achr11G14010_001, GSMUA_Achr9G29780_001, GSMUA_Achr6G26380_001, GSMUA_Achr6G26060_001, GSMUA_Achr3G31040_001, GSMUA_Achr2G00990_001, GSMUA_Achr11G05480_001, GSMUA_Achr3G25380_001, GSMUA_Achr5G15330_001, GSMUA_Achr5G14320_001, GSMUA_Achr3G09020_001, GSMUA_Achr9G30020_001, GSMUA_Achr2G05990_001, GSMUA_Achr6G09420_001, GSMUA_Achr10G01190_001,
GSMUA_Achr11G11950_001, GSMUA_Achr4G32610_001, GSMUA_Achr4G23180_001, GSMUA_Achr5G25870_001, GSMUA_Achr9G16220_001, GSMUA_Achr3G04670_001, GSMUA_Achr7G26840_001, GSMUA_Achr9G30940_001, GSMUA_Achr8G00200_001, GSMUA_Achr2G09000_001, GSMUA_Achr1G18920_001, GSMUA_Achr6G09650_001, GSMUA_Achr7G00370_001, GSMUA_Achr11G20910_001, GSMUA_Achr8G14960_001, GSMUA_Achr4G21020_001, GSMUA_Achr4G10800_001, GSMUA_Achr3G08180_001, GSMUA_Achr2G05270_001, GSMUA_Achr9G19390_001, GSMUA_Achr8G27620_001, GSMUA_Achr8G20252_001, GSMUA_Achr3G14600_001, GSMUA_Achr6G19630_001, GSMUA_AchrUn_randomG03010_001,
GSMUA_Achr5G04190_001, GSMUA_Achr10G15320_001, GSMUA_Achr7G11940_001, GSMUA_Achr2G10970_001, GSMUA_Achr8G11300_001, GSMUA_Achr10G30950_001, GSMUA_Achr6G10010_001, GSMUA_Achr1G04230_001, GSMUA_Achr6G01820_001, GSMUA_Achr10G30450_001, GSMUA_Achr10G23760_001, GSMUA_Achr3G29620_001, GSMUA_Achr6G12000_001, GSMUA_Achr3G24720_001, GSMUA_Achr10G26670_001, GSMUA_Achr1G07750_001, GSMUA_Achr10G19170_001, GSMUA_Achr6G19160_001, GSMUA_Achr8G04560_001, GSMUA_Achr7G15660_001, GSMUA_Achr9G14060_001, GSMUA_Achr9G03090_001, GSMUA_Achr8G06010_001, GSMUA_Achr10G07770_001, GSMUA_AchrUn_randomG05360_001,
GSMUA_Achr4G22980_001, GSMUA_Achr2G14860_001, GSMUA_Achr11G01960_001, GSMUA_Achr3G13550_001, GSMUA_Achr10G02720_001, GSMUA_Achr5G25670_001, GSMUA_Achr1G21820_001, GSMUA_Achr4G04440_001, GSMUA_Achr4G06460_001, GSMUA_Achr4G04060_001, GSMUA_Achr3G28150_001, GSMUA_Achr9G05740_001, GSMUA_Achr7G26930_001, GSMUA_Achr3G01770_001, GSMUA_Achr8G30210_001, GSMUA_AchrUn_randomG11330_001, GSMUA_Achr9G30030_001, GSMUA_Achr2G22570_001, GSMUA_Achr2G03910_001, GSMUA_Achr4G12550_001, GSMUA_Achr2G18660_001, GSMUA_Achr4G25660_001, GSMUA_Achr6G11930_001, GSMUA_Achr1G18330_001, GSMUA_Achr5G20990_001,
GSMUA_Achr7G22400_001, GSMUA_Achr10G06780_001, GSMUA_AchrUn_randomG03760_001, GSMUA_Achr4G31630_001, GSMUA_Achr8G20770_001, GSMUA_Achr3G09620_001, GSMUA_Achr2G18350_001, GSMUA_AchrUn_randomG24740_001, GSMUA_Achr3G16630_001, GSMUA_AchrUn_randomG22600_001, GSMUA_Achr3G16030_001, GSMUA_Achr3G27310_001, GSMUA_Achr6G17910_001, GSMUA_Achr2G11610_001, GSMUA_Achr8G20130_001, GSMUA_Achr8G00360_001, GSMUA_Achr8G14520_001, GSMUA_Achr7G21400_001, GSMUA_Achr2G18980_001, GSMUA_Achr4G07580_001, GSMUA_Achr6G35430_001, GSMUA_Achr8G28480_001, GSMUA_Achr3G07050_001, GSMUA_Achr8G13110_001, GSMUA_Achr8G06560_001,
GSMUA_Achr5G04310_001, GSMUA_Achr4G00650_001, GSMUA_Achr10G14290_001, GSMUA_Achr3G04160_001, GSMUA_Achr3G24960_001, GSMUA_Achr9G19880_001, GSMUA_AchrUn_randomG11620_001, GSMUA_Achr3G05880_001, GSMUA_Achr9G01430_001, GSMUA_AchrUn_randomG16220_001, GSMUA_Achr1G17490_001, GSMUA_Achr3G06060_001, GSMUA_Achr5G03770_001, GSMUA_Achr9G18800_001, GSMUA_Achr8G25030_001, GSMUA_Achr2G20140_001, GSMUA_Achr2G13350_001, GSMUA_Achr11G09370_001, GSMUA_Achr11G18670_001, GSMUA_Achr2G16620_001, GSMUA_Achr3G12560_001, GSMUA_Achr3G01160_001, GSMUA_Achr5G23790_001, GSMUA_Achr6G23890_001, GSMUA_Achr3G29640_001,
GSMUA_Achr4G11470_001, GSMUA_Achr6G05840_001, GSMUA_Achr8G06640_001, GSMUA_Achr11G21620_001, GSMUA_Achr1G13240_001, GSMUA_Achr4G32680_001, GSMUA_AchrUn_randomG20000_001, GSMUA_Achr3G11870_001, GSMUA_Achr11G10880_001, GSMUA_Achr10G28030_001, GSMUA_Achr11G20970_001, GSMUA_AchrUn_randomG08270_001, GSMUA_Achr9G06050_001, GSMUA_AchrUn_randomG09030_001, GSMUA_AchrUn_randomG23570_001, GSMUA_Achr3G26680_001, GSMUA_Achr11G17060_001, GSMUA_Achr1G07890_001, GSMUA_Achr3G28270_001, GSMUA_Achr8G05850_001, GSMUA_AchrUn_randomG22820_001, GSMUA_Achr10G14220_001, GSMUA_Achr4G21160_001, GSMUA_Achr10G11380_001, GSMUA_Achr11G24460_001,
GSMUA_Achr6G01030_001, GSMUA_AchrUn_randomG01720_001, GSMUA_Achr11G07610_001, GSMUA_Achr9G24680_001, GSMUA_AchrUn_randomG04930_001, GSMUA_Achr1G00032_001, GSMUA_Achr5G13340_001, GSMUA_Achr11G03020_001, GSMUA_Achr7G03940_001, GSMUA_Achr1G19930_001, GSMUA_Achr11G23480_001, GSMUA_Achr10G17120_001, GSMUA_Achr2G18870_001, GSMUA_Achr11G17970_001, GSMUA_Achr2G05080_001, GSMUA_Achr3G23130_001, GSMUA_Achr9G22540_001, GSMUA_Achr11G01880_001, GSMUA_Achr8G04060_001, GSMUA_Achr3G03430_001, GSMUA_Achr7G00390_001, GSMUA_Achr10G21330_001, GSMUA_Achr9G02430_001, GSMUA_Achr1G23200_001, GSMUA_Achr5G28970_001,
GSMUA_Achr10G24620_001, GSMUA_AchrUn_randomG07620_001, GSMUA_Achr6G22420_001, GSMUA_Achr2G19640_001, GSMUA_Achr10G05530_001, GSMUA_AchrUn_randomG21000_001, GSMUA_AchrUn_randomG06280_001, GSMUA_Achr6G03980_001, GSMUA_Achr3G21700_001, GSMUA_Achr11G05340_001, GSMUA_Achr6G26720_001, GSMUA_Achr5G22360_001, GSMUA_Achr7G12400_001, GSMUA_Achr4G21760_001, GSMUA_Achr8G09450_001, GSMUA_Achr7G01220_001, GSMUA_Achr6G25010_001, GSMUA_Achr10G24190_001, GSMUA_AchrUn_randomG09420_001, GSMUA_Achr7G21590_001, GSMUA_Achr1G09800_001, GSMUA_Achr7G07760_001, GSMUA_Achr11G20840_001, GSMUA_AchrUn_randomG06910_001, GSMUA_Achr5G10320_001,
GSMUA_Achr4G11150_001, GSMUA_Achr6G10720_001, GSMUA_Achr6G35340_001, GSMUA_Achr9G14590_001, GSMUA_Achr11G16060_001, GSMUA_Achr2G01410_001, GSMUA_Achr4G12700_001, GSMUA_Achr6G17390_001, GSMUA_Achr4G08160_001, GSMUA_Achr10G09300_001, GSMUA_Achr3G15600_001, GSMUA_Achr3G06530_001, GSMUA_Achr3G04990_001, GSMUA_Achr7G10120_001, GSMUA_Achr6G28060_001, GSMUA_Achr4G22360_001, GSMUA_AchrUn_randomG21070_001, GSMUA_Achr2G06280_001, GSMUA_Achr3G21380_001, GSMUA_Achr1G27090_001, GSMUA_Achr2G16350_001, GSMUA_Achr1G23430_001, GSMUA_Achr10G14100_001, GSMUA_Achr8G21070_001, GSMUA_Achr11G10270_001,
GSMUA_Achr4G26250_001, GSMUA_Achr6G08640_001, GSMUA_Achr6G07880_001, GSMUA_Achr2G13140_001, GSMUA_Achr4G27790_001, GSMUA_Achr7G23380_001, GSMUA_Achr8G19270_001, GSMUA_Achr1G22560_001, GSMUA_Achr3G00720_001, GSMUA_Achr9G08430_001, GSMUA_Achr10G28540_001, GSMUA_Achr1G19350_001, GSMUA_Achr6G13000_001, GSMUA_Achr1G09390_001, GSMUA_Achr4G03980_001, GSMUA_Achr10G29180_001, GSMUA_Achr8G22290_001, GSMUA_Achr8G31050_001, GSMUA_Achr11G07750_001, GSMUA_Achr1G10720_001, GSMUA_Achr3G32030_001, GSMUA_Achr8G11260_001, GSMUA_Achr1G02910_001, GSMUA_Achr10G21310_001, GSMUA_Achr5G18820_001,
GSMUA_Achr7G10570_001, GSMUA_Achr11G24230_001, GSMUA_Achr9G20360_001, GSMUA_Achr10G09400_001, GSMUA_Achr4G16100_001, GSMUA_Achr3G29720_001, GSMUA_Achr10G05950_001, GSMUA_Achr6G36150_001

Regulon: GSMUA_Achr4G28640_001 targets
